Organism: Hordeum vulgare
Source: MapMan bin assignment (PLAZA 5.0)

Genes assigned to this bin (1):
- Horvu_MOREX_7H01G484200

MapMan bin: Protein biosynthesis > ribosome biogenesis > rRNA biosynthesis > post-transcriptional rRNA modification > methylation > rRNA adenosine dimethylase (DIM1A)
Identifier: 17.1.1.2.1.1
Parent bin: Protein biosynthesis > ribosome biogenesis > rRNA biosynthesis > post-transcriptional rRNA modification > methylation
